Lyases: carbon-carbon lyases (EC 4.1) in the metabolic network rhea_NEIMB of Neisseria meningitidis serogroup B (strain ATCC BAA-335 / MC58)

- uroporphyrinogen decarboxylase: 4 CO2 + coproporphyrinogen III <=> 4 H(+) + uroporphyrinogen III [generic compartment 1]. Genes: NMB0781. EC 4.1.1.37
- phosphomethylpyrimidine synthase: 5'-deoxyadenosine + 4-amino-2-methyl-5-(phosphooxymethyl)pyrimidine + 3 H(+) + formate + CO + L-methionine <=> 5-amino-1-(5-phospho-beta-D-ribosyl)imidazole + S-adenosyl-L-methionine [generic compartment 1]. Genes: NMB2040. EC 4.1.99.17
- phosphoenolpyruvate carboxylase: hydrogencarbonate + phosphoenolpyruvate <=> oxaloacetate + phosphate [generic compartment 1]. Genes: NMB2061. EC 4.1.1.31
- indole-3-glycerol-phosphate synthase: CO2 + (1S,2R)-1-C-(indol-3-yl)glycerol 3-phosphate + H2O <=> 1-(2-carboxyphenylamino)-1-deoxy-D-ribulose 5-phosphate + H(+) [generic compartment 1]. Genes: NMB0275. EC 4.1.1.48
- 3,4-dihydroxy-2-butanone-4-phosphate synthase: D-ribulose 5-phosphate <=> H(+) + (2S)-2-hydroxy-3-oxobutyl phosphate + formate [generic compartment 1]. Genes: NMB1256. EC 4.1.99.12
- phosphatidylserine decarboxylase: a 1,2-diacyl-sn-glycero-3-phospho-L-serine <=> a 1,2-diacyl-sn-glycero-3-phosphoethanolamine + CO2 [generic compartment 1]. Genes: NMB0963. EC 4.1.1.65
- 4-hydroxy-3-polyprenylbenzoate decarboxylase: a 4-hydroxy-3-(all-trans-polyprenyl)benzoate <=> a 2-(all-trans-polyprenyl)phenol + CO2 [generic compartment 1]. Genes: NMB1694. EC 4.1.1.98
- orotidine-5'-phosphate decarboxylase: orotidine 5'-phosphate + H(+) <=> UMP + CO2 [generic compartment 1]. Genes: NMB0824. EC 4.1.1.23
- diaminopimelate decarboxylase: L-lysine + CO2 <=> H(+) + meso-2,6-diaminopimelate [generic compartment 1]. Genes: NMB1976. EC 4.1.1.20
- aspartate 1-decarboxylase: L-aspartate + H(+) <=> CO2 + beta-alanine [generic compartment 1]. Genes: NMB1282. EC 4.1.1.11
- anthranilate synthase: anthranilate + H(+) + pyruvate + L-glutamate <=> chorismate + L-glutamine [generic compartment 1]. Genes: NMB1021. EC 4.1.3.27
- arginine decarboxylase: CO2 + agmatine <=> H(+) + L-arginine [generic compartment 1]. Genes: NMB0468. EC 4.1.1.19
